Solyc06g065410.2 targets
Solanum lycopersicum, PlantRegMap

Method: promoter scan with the factor's binding motif, no further support

Genes with the motif in their promoter (255):
Solyc02g014660.1, Solyc03g005330.1, Solyc08g079620.2, Solyc06g059750.2, Solyc11g005600.1, Solyc05g040030.1, Solyc03g115140.2, Solyc08g007830.1, ACI39, Solyc02g072210.1, Solyc06g068250.1, Solyc06g048840.2, RNaseLER, Solyc05g046080.1, Solyc09g092750.2, FBA7, Solyc01g088230.2, Solyc01g088060.2, Solyc05g018450.1, NDK, Solyc00g036520.1, Solyc06g050120.2, Solyc00g099470.1, Solyc01g010210.1, Solyc03g116090.2,
Solyc08g067520.1, Solyc11g027690.1, Solyc01g016850.1, Solyc11g040350.1, Solyc11g072420.1, Solyc08g008510.2, Solyc02g043940.1, Solyc05g018710.1, Solyc08g006670.2, Solyc06g063040.1, Solyc06g009080.1, Solyc01g088400.2, Solyc07g049300.2, Solyc08g005700.1, Solyc03g071830.1, Solyc08g036580.1, Solyc01g005470.2, Solyc03g115960.2, Solyc11g068680.1, Solyc07g039270.2, Solyc10g051080.1, Solyc07g066000.2, Solyc02g032050.1, Solyc11g063520.1, Solyc02g014630.1,
Solyc03g120140.2, Solyc12g026400.1, Solyc06g084510.2, Solyc12g062280.1, Solyc10g076770.1, Solyc03g059450.1, Solyc10g008310.1, Solyc12g044260.1, Solyc05g053820.2, Solyc10g079040.1, Solyc09g098290.2, Solyc03g093140.2, Solyc02g081790.1, Solyc08g076760.1, Solyc09g074370.2, Solyc00g110060.1, Solyc05g053150.1, Solyc08g068960.2, Solyc09g055670.1, Solyc00g127660.2, Solyc10g044440.1, Solyc09g020000.2, Solyc04g077360.2, Solyc09g057750.1, Solyc10g017650.1,
Solyc04g011400.2, Solyc10g054540.1, Solyc12g095970.1, Solyc06g069740.1, Solyc05g023710.2, Solyc08g016000.1, Solyc03g115970.1, Solyc05g039990.2, TD2, Solyc03g058160.2, Solyc02g094540.2, Solyc06g050270.1, mMDH2, CURL3, Solyc11g027700.1, Solyc03g013390.1, AADC1A, Solyc09g065210.2, Solyc12g027540.1, Solyc08g074770.1, Solyc01g107720.2, Solyc03g119720.2, Solyc02g082220.2, Solyc05g041560.1, Solyc01g088210.2,
Solyc00g031050.1, Solyc10g019100.1, Solyc07g007020.2, Solyc12g015920.1, Solyc12g036510.1, Solyc05g015820.2, Solyc11g065920.1, Solyc03g120760.2, Solyc01g090550.2, Solyc00g127560.1, Solyc01g088190.1, Solyc02g005440.1, Solyc02g093710.1, Solyc03g044250.1, Solyc09g018330.1, Solyc06g074220.2, Solyc08g079660.2, Solyc01g102280.2, Solyc00g120120.1, Solyc03g095710.2, Solyc03g065120.1, Solyc04g005030.2, Solyc06g008880.2, Solyc03g115520.2, Solyc12g015700.1,
Solyc01g109170.2, Solyc09g061790.1, Solyc01g102860.2, Solyc02g067060.2, Solyc03g097980.2, Solyc11g008690.1, Solyc11g027920.1, Solyc00g031360.1, Solyc05g018150.2, Solyc04g026030.2, Solyc08g061190.1, Solyc04g039990.2, Solyc02g055350.1, Solyc10g052500.1, Solyc02g032650.2, Solyc02g087580.2, Solyc07g062700.2, Solyc06g069680.1, Solyc02g069160.2, Solyc12g056060.1, Solyc10g045020.1, Solyc07g009540.1, Solyc07g052850.1, Solyc04g078130.2, Solyc06g071890.2,
Solyc04g081210.2, Solyc05g024400.1, Solyc11g039590.1, Solyc02g087810.2, Solyc10g018580.1, Solyc03g114780.2, Solyc01g013930.1, Solyc10g008830.2, Solyc09g056350.2, Solyc06g011310.1, Solyc11g005230.1, Solyc08g077740.1, Solyc01g016730.1, Solyc06g011320.1, Solyc00g099460.1, Solyc05g052080.1, Solyc05g041700.1, Solyc09g092600.2, Solyc09g092490.2, Solyc12g038190.1, Solyc09g055400.1, Solyc09g055320.1, Solyc09g091520.1, GAD2, Solyc01g066840.2,
Solyc10g007730.2, Solyc09g066170.1, Solyc06g024340.1, Solyc02g061930.1, Solyc05g018870.1, Solyc04g024640.1, Solyc01g088200.2, Solyc01g068030.2, Solyc04g078920.2, Solyc07g021640.1, Solyc06g011560.2, Solyc02g073580.1, Solyc00g085770.1, Solyc03g098300.1, Solyc08g068710.1, Solyc02g070180.1, Solyc03g116470.1, Solyc06g007650.1, Solyc07g008160.2, Solyc07g065680.2, Solyc10g052600.1, Solyc07g007640.1, Solyc01g081180.1, Solyc01g013920.1, Solyc12g098830.1,
ABCC6, Solyc02g085700.1, Solyc12g098520.1, Solyc11g012390.1, Solyc10g086740.1, Solyc02g068380.2, Solyc03g059320.1, ERF-H9, Solyc10g079820.1, Solyc06g068590.2, Solyc06g069720.2, CHRDi, Solyc06g035850.1, Solyc12g008710.1, Solyc02g014580.1, Solyc11g011780.1, Solyc02g084060.1, Solyc06g060430.1, Solyc08g062030.1, Solyc00g046570.1, Solyc01g058710.1, atg6, Solyc07g042260.2, Solyc08g016480.1, Solyc06g068840.2,
Solyc02g087710.2, Solyc12g036210.1, Solyc12g056370.1, Solyc09g091740.2, Solyc05g055110.2, Solyc04g074880.2, gst, Solyc02g093840.2, Solyc02g082400.2, SEU1, Solyc03g071670.1, Solyc07g052840.1, Solyc03g113790.2, Solyc08g036480.1, Solyc02g071420.2, Solyc06g084210.2, Solyc01g094070.2, Solyc09g010950.2, Solyc01g095930.2, Solyc07g065860.2, CCD1A, Solyc04g077340.2, Solyc05g041530.2, Solyc06g060910.1, Solyc03g059210.1,
Solyc08g062140.1, Solyc05g040020.1, Solyc03g117740.2, Solyc03g116700.2, Solyc03g083380.2
